Pathway: Fatty acid degradation - Streptomyces cadmiisoli
KEGG pathway scad00071
Organism: Streptomyces cadmiisoli (Prokaryotes > Bacteria > Actinomycetota > Streptomyces)
Derived from the reference map by orthology, which does not show that the pathway is active here.
Class: Metabolism > Lipid metabolism

## beta-Oxidation (module M00087, complete in this genome)
Step 1: Palmitoyl-CoA => trans-Hexadec-2-enoyl-CoA. Palmitoyl-CoA + FAD <=> trans-Hexadec-2-enoyl-CoA + FADH2 (R01279, EC 1.3.8.7, 1.3.8.8). Catalysed by acyl-CoA dehydrogenase: DN051_01785, DN051_11000, DN051_30170, DN051_38410, DN051_41850; long-chain-acyl-CoA dehydrogenase: DN051_01790, DN051_24700.
Step 2: trans-Hexadec-2-enoyl-CoA <=> (S)-3-Hydroxyhexadecanoyl-CoA. (S)-3-Hydroxyhexadecanoyl-CoA <=> trans-Hexadec-2-enoyl-CoA + H2O (R04738, EC 4.2.1.17). Catalysed by enoyl-CoA hydratase: DN051_12960; 3-hydroxyacyl-CoA dehydrogenase / enoyl-CoA hydratase / 3-hydroxybutyryl-CoA epimerase: DN051_08650.
Step 3: (S)-3-Hydroxyhexadecanoyl-CoA <=> 3-Oxopalmitoyl-CoA. (S)-3-Hydroxyhexadecanoyl-CoA + NAD+ <=> 3-Oxopalmitoyl-CoA + NADH + H+ (R04737, EC 1.1.1.35). Catalysed by 3-hydroxyacyl-CoA dehydrogenase / enoyl-CoA hydratase / 3-hydroxybutyryl-CoA epimerase: DN051_08650.
Step 4: 3-Oxopalmitoyl-CoA <=> Tetradecanoyl-CoA + Acetyl-CoA. Tetradecanoyl-CoA + Acetyl-CoA <=> CoA + 3-Oxopalmitoyl-CoA (R03991, EC 2.3.1.16). Catalysed by acetyl-CoA acyltransferase: DN051_01775, DN051_10795, DN051_26750, DN051_28310, DN051_32200.
Step 5: Tetradecanoyl-CoA => trans-Tetradec-2-enoyl-CoA. Tetradecanoyl-CoA + FAD <=> trans-Tetradec-2-enoyl-CoA + FADH2 (R03990, EC 1.3.8.7, 1.3.8.8). Catalysed by acyl-CoA dehydrogenase: DN051_01785, DN051_11000, DN051_30170, DN051_38410, DN051_41850; long-chain-acyl-CoA dehydrogenase: DN051_01790, DN051_24700.
Step 6: trans-Tetradec-2-enoyl-CoA <=> (S)-3-Hydroxytetradecanoyl-CoA. (S)-3-Hydroxytetradecanoyl-CoA <=> trans-Tetradec-2-enoyl-CoA + H2O (R04740, EC 4.2.1.17). Catalysed by enoyl-CoA hydratase: DN051_12960; 3-hydroxyacyl-CoA dehydrogenase / enoyl-CoA hydratase / 3-hydroxybutyryl-CoA epimerase: DN051_08650.
Step 7: (S)-3-Hydroxytetradecanoyl-CoA <=> 3-Oxotetradecanoyl-CoA. (S)-3-Hydroxytetradecanoyl-CoA + NAD+ <=> 3-Oxotetradecanoyl-CoA + NADH (R04739, EC 1.1.1.35). Catalysed by 3-hydroxyacyl-CoA dehydrogenase / enoyl-CoA hydratase / 3-hydroxybutyryl-CoA epimerase: DN051_08650.
Step 8: 3-Oxotetradecanoyl-CoA <=> Lauroyl-CoA + Acetyl-CoA. Lauroyl-CoA + Acetyl-CoA <=> CoA + 3-Oxotetradecanoyl-CoA (R03858, EC 2.3.1.16). Catalysed by acetyl-CoA acyltransferase: DN051_01775, DN051_10795, DN051_26750, DN051_28310, DN051_32200.
Step 9: Lauroyl-CoA => 2-trans-Dodecenoyl-CoA. Lauroyl-CoA + FAD <=> 2-trans-Dodecenoyl-CoA + FADH2 (R03857, EC 1.3.8.7, 1.3.8.8). Catalysed by acyl-CoA dehydrogenase: DN051_01785, DN051_11000, DN051_30170, DN051_38410, DN051_41850; long-chain-acyl-CoA dehydrogenase: DN051_01790, DN051_24700.
Step 10: 2-trans-Dodecenoyl-CoA <=> (S)-3-Hydroxydodecanoyl-CoA. (S)-3-Hydroxydodecanoyl-CoA <=> 2-trans-Dodecenoyl-CoA + H2O (R04170, EC 4.2.1.17). Catalysed by enoyl-CoA hydratase: DN051_12960; 3-hydroxyacyl-CoA dehydrogenase / enoyl-CoA hydratase / 3-hydroxybutyryl-CoA epimerase: DN051_08650.
Step 11: (S)-3-Hydroxydodecanoyl-CoA <=> 3-Oxododecanoyl-CoA. (S)-3-Hydroxydodecanoyl-CoA + NAD+ <=> 3-Oxododecanoyl-CoA + NADH + H+ (R04741, EC 1.1.1.35). Catalysed by 3-hydroxyacyl-CoA dehydrogenase / enoyl-CoA hydratase / 3-hydroxybutyryl-CoA epimerase: DN051_08650.
Step 12: 3-Oxododecanoyl-CoA <=> Decanoyl-CoA + Acetyl-CoA. Decanoyl-CoA + Acetyl-CoA <=> CoA + 3-Oxododecanoyl-CoA (R04742, EC 2.3.1.16). Catalysed by acetyl-CoA acyltransferase: DN051_01775, DN051_10795, DN051_26750, DN051_28310, DN051_32200.
Step 13: Decanoyl-CoA => trans-Dec-2-enoyl-CoA. Decanoyl-CoA + FAD <=> trans-Dec-2-enoyl-CoA + FADH2 (R04754, EC 1.3.8.7, 1.3.8.8). Catalysed by acyl-CoA dehydrogenase: DN051_01785, DN051_11000, DN051_30170, DN051_38410, DN051_41850; long-chain-acyl-CoA dehydrogenase: DN051_01790, DN051_24700.
Step 14: trans-Dec-2-enoyl-CoA <=> (S)-Hydroxydecanoyl-CoA. (S)-Hydroxydecanoyl-CoA <=> trans-Dec-2-enoyl-CoA + H2O (R04744, EC 4.2.1.17). Catalysed by enoyl-CoA hydratase: DN051_12960; 3-hydroxyacyl-CoA dehydrogenase / enoyl-CoA hydratase / 3-hydroxybutyryl-CoA epimerase: DN051_08650.
Step 15: (S)-Hydroxydecanoyl-CoA <=> 3-Oxodecanoyl-CoA. Reaction R04743. No gene is listed for this step.
Step 16: 3-Oxodecanoyl-CoA <=> Octanoyl-CoA + Acetyl-CoA. Octanoyl-CoA + Acetyl-CoA <=> CoA + 3-Oxodecanoyl-CoA (R03778, EC 2.3.1.16). Catalysed by acetyl-CoA acyltransferase: DN051_01775, DN051_10795, DN051_26750, DN051_28310, DN051_32200.
Step 17: Octanoyl-CoA => trans-Oct-2-enoyl-CoA. Octanoyl-CoA + FAD <=> trans-Oct-2-enoyl-CoA + FADH2 (R03777, EC 1.3.8.7, 1.3.8.8). Catalysed by acyl-CoA dehydrogenase: DN051_01785, DN051_11000, DN051_30170, DN051_38410, DN051_41850; long-chain-acyl-CoA dehydrogenase: DN051_01790, DN051_24700.
Step 18: trans-Oct-2-enoyl-CoA <=> (S)-3-Hydroxyoctanoyl-CoA. (S)-3-Hydroxyoctanoyl-CoA <=> trans-Oct-2-enoyl-CoA + H2O (R04746, EC 4.2.1.17). Catalysed by enoyl-CoA hydratase: DN051_12960; 3-hydroxyacyl-CoA dehydrogenase / enoyl-CoA hydratase / 3-hydroxybutyryl-CoA epimerase: DN051_08650.
Step 19: (S)-3-Hydroxyoctanoyl-CoA <=> 3-Oxooctanoyl-CoA. (S)-3-Hydroxyoctanoyl-CoA + NAD+ <=> 3-Oxooctanoyl-CoA + NADH + H+ (R04745, EC 1.1.1.35). Catalysed by 3-hydroxyacyl-CoA dehydrogenase / enoyl-CoA hydratase / 3-hydroxybutyryl-CoA epimerase: DN051_08650.
Step 20: 3-Oxooctanoyl-CoA <=> Hexanoyl-CoA + Acetyl-CoA. Hexanoyl-CoA + Acetyl-CoA <=> CoA + 3-Oxooctanoyl-CoA (R04747, EC 2.3.1.16). Catalysed by acetyl-CoA acyltransferase: DN051_01775, DN051_10795, DN051_26750, DN051_28310, DN051_32200.
Step 21: Hexanoyl-CoA => trans-Hex-2-enoyl-CoA. Hexanoyl-CoA + FAD <=> trans-Hex-2-enoyl-CoA + FADH2 (R04751, EC 1.3.8.7, 1.3.8.8). Catalysed by acyl-CoA dehydrogenase: DN051_01785, DN051_11000, DN051_30170, DN051_38410, DN051_41850; long-chain-acyl-CoA dehydrogenase: DN051_01790, DN051_24700.
Step 22: trans-Hex-2-enoyl-CoA <=> (S)-Hydroxyhexanoyl-CoA. (S)-Hydroxyhexanoyl-CoA <=> trans-Hex-2-enoyl-CoA + H2O (R04749, EC 4.2.1.17). Catalysed by enoyl-CoA hydratase: DN051_12960; 3-hydroxyacyl-CoA dehydrogenase / enoyl-CoA hydratase / 3-hydroxybutyryl-CoA epimerase: DN051_08650.
Step 23: (S)-Hydroxyhexanoyl-CoA <=> 3-Oxohexanoyl-CoA. (S)-Hydroxyhexanoyl-CoA + NAD+ <=> 3-Oxohexanoyl-CoA + NADH + H+ (R04748, EC 1.1.1.35). Catalysed by 3-hydroxyacyl-CoA dehydrogenase / enoyl-CoA hydratase / 3-hydroxybutyryl-CoA epimerase: DN051_08650.
Step 24: 3-Oxohexanoyl-CoA <=> Butanoyl-CoA + Acetyl-CoA. Acetyl-CoA + Butanoyl-CoA <=> CoA + 3-Oxohexanoyl-CoA (R01177, EC 2.3.1.16, 2.3.1.9). Catalysed by acetyl-CoA C-acetyltransferase: DN051_08210, DN051_08655, DN051_13230, DN051_23215, DN051_34345, DN051_26750, DN051_28310; acetyl-CoA acyltransferase: DN051_01775, DN051_10795, DN051_26750, DN051_28310, DN051_32200.
Step 25: Butanoyl-CoA => Crotonoyl-CoA. Butanoyl-CoA + FAD <=> FADH2 + Crotonoyl-CoA (R01175, EC 1.3.8.7). Catalysed by acyl-CoA dehydrogenase: DN051_01785, DN051_11000, DN051_30170, DN051_38410, DN051_41850.
Step 26: Crotonoyl-CoA <=> (S)-3-Hydroxybutanoyl-CoA. (S)-3-Hydroxybutanoyl-CoA <=> Crotonoyl-CoA + H2O (R03026, EC 4.2.1.17). Catalysed by enoyl-CoA hydratase: DN051_12960; 3-hydroxyacyl-CoA dehydrogenase / enoyl-CoA hydratase / 3-hydroxybutyryl-CoA epimerase: DN051_08650.
Step 27: (S)-3-Hydroxybutanoyl-CoA <=> Acetoacetyl-CoA. (S)-3-Hydroxybutanoyl-CoA + NAD+ <=> Acetoacetyl-CoA + NADH + H+ (R01975, EC 1.1.1.35). Catalysed by 3-hydroxyacyl-CoA dehydrogenase / enoyl-CoA hydratase / 3-hydroxybutyryl-CoA epimerase: DN051_08650.
Step 28: Acetoacetyl-CoA <=> Acetyl-CoA. 2 Acetyl-CoA <=> CoA + Acetoacetyl-CoA (R00238, EC 2.3.1.16, 2.3.1.9). Catalysed by acetyl-CoA C-acetyltransferase: DN051_08210, DN051_08655, DN051_13230, DN051_23215, DN051_34345, DN051_26750, DN051_28310; acetyl-CoA acyltransferase: DN051_01775, DN051_10795, DN051_26750, DN051_28310, DN051_32200.

## Further reactions
* Hexadecanoic acid <=> Palmitoyl-CoA. ATP + Hexadecanoic acid + CoA <=> AMP + Palmitoyl-CoA + Diphosphate (R01280, EC 6.2.1.3). Catalysed by long-chain-fatty-acid---CoA ligase: DN051_05080, DN051_09340, DN051_17550, DN051_25705, DN051_27725, DN051_30160, DN051_34285, DN051_34780.
* (S)-3-Hydroxybutanoyl-CoA <=> (R)-3-Hydroxybutanoyl-CoA (R03276, EC 5.1.2.3). Catalysed by 3-hydroxyacyl-CoA dehydrogenase / enoyl-CoA hydratase / 3-hydroxybutyryl-CoA epimerase: DN051_08650.
* Glutaryl-CoA => Crotonoyl-CoA. Glutaryl-CoA + FAD <=> FADH2 + Crotonoyl-CoA + CO2 (R02487, EC 1.3.8.6). Catalysed by glutaryl-CoA dehydrogenase: DN051_29875.
* Primary alcohol <=> Aldehyde. Primary alcohol + NAD+ <=> Aldehyde + NADH + H+ (R00623, EC 1.1.1.1). Catalysed by S-(hydroxymethyl)glutathione dehydrogenase / alcohol dehydrogenase: DN051_26865, DN051_30090; alcohol dehydrogenase, propanol-preferring: DN051_01655, DN051_03865, DN051_34595, DN051_42300, DN051_43445, DN051_43800.
* Aldehyde <=> Fatty acid. Aldehyde + NAD+ + H2O <=> Fatty acid + NADH + H+ (R00631, EC 1.2.1.3). Catalysed by aldehyde dehydrogenase (NAD+): DN051_15850, DN051_18250, DN051_26795, DN051_30085, DN051_36510.
* Oxidized rubredoxin => Reduced rubredoxin. 2 Reduced rubredoxin + NAD+ + H+ <=> 2 Oxidized rubredoxin + NADH (R02000, EC 1.18.1.3). Catalysed by 3-phenylpropionate/trans-cinnamate dioxygenase ferredoxin reductase component: DN051_04795, DN051_26130, DN051_27860, DN051_36865.

## Modules complete in this genome
* beta-Oxidation, acyl-CoA synthesis (M00086)
* beta-Oxidation (M00087)
